Lysine degradation - Comamonas kerstersii
KEGG pathway cke00310
Organism: Comamonas kerstersii (Prokaryotes > Bacteria > Betaproteobacteria > Comamonas)
Projected from a reference pathway through KEGG orthologs, so not all of it need apply to this organism.
Class: Metabolism > Amino acid metabolism

Reactions:
  5-Oxopentanoate <=> Glutarate. 5-Oxopentanoate + NAD+ + H2O <=> Glutarate + NADH + H+ (R02401, EC 1.2.1.20). Catalysed by succinate-semialdehyde dehydrogenase / glutarate-semialdehyde dehydrogenase: B5M06_03835.
  Glutarate => Glutaryl-CoA. Glutarate + Succinyl-CoA <=> Glutaryl-CoA + Succinate (R13035, EC 2.8.3.-). Catalysed by glutaryl-CoA transferase: B5M06_10030.
  Glutaryl-CoA => Crotonoyl-CoA. Glutaryl-CoA + Electron-transferring flavoprotein <=> Crotonoyl-CoA + Reduced electron-transferring flavoprotein + CO2 (R02488, EC 1.3.8.6). Catalysed by glutaryl-CoA dehydrogenase: B5M06_10035.
  Crotonoyl-CoA => (S)-3-Hydroxybutanoyl-CoA. (S)-3-Hydroxybutanoyl-CoA <=> Crotonoyl-CoA + H2O (R03026, EC 4.2.1.17). Catalysed by enoyl-CoA hydratase: B5M06_08615.
  Acetoacetyl-CoA => Acetyl-CoA. 2 Acetyl-CoA <=> CoA + Acetoacetyl-CoA (R00238, EC 2.3.1.9). Catalysed by acetyl-CoA C-acetyltransferase: B5M06_05600, B5M06_07635, B5M06_14375.
  Delta1-Piperideine-2-carboxylate => L-Pipecolate. L-Pipecolate + NADP+ <=> Delta1-Piperideine-2-carboxylate + NADPH + H+ (R02203, EC 1.5.1.1). Catalysed by 1-piperideine-2-carboxylate/1-pyrroline-2-carboxylate reductase [NAD(P)H]: B5M06_09815.
  2-Oxoadipate => (R)-2-Hydroxyglutarate. 2-Oxoadipate + Oxygen <=> (R)-2-Hydroxyglutarate + CO2 (R13011, EC 1.13.11.93). Catalysed by 2-oxoadipate dioxygenase/decarboxylase: B5M06_03915.
  [Dihydrolipoyllysine-residue succinyltransferase] S-glutaryldihydrolipoyllysine => Glutaryl-CoA. Glutaryl-CoA + Enzyme N6-(dihydrolipoyl)lysine <=> CoA + [Dihydrolipoyllysine-residue succinyltransferase] S-glutaryldihydrolipoyllysine (R02571, EC 2.3.1.61). Catalysed by 2-oxoglutarate dehydrogenase E2 component (dihydrolipoamide succinyltransferase): B5M06_15835.
  Enzyme N6-(dihydrolipoyl)lysine => Enzyme N6-(lipoyl)lysine. Enzyme N6-(dihydrolipoyl)lysine + NAD+ <=> Enzyme N6-(lipoyl)lysine + NADH + H+ (R07618, EC 1.8.1.4). Catalysed by dihydrolipoyl dehydrogenase: B5M06_15130, B5M06_15830.
  Delta1-Piperideine-2-carboxylate => L-Pipecolate. L-Pipecolate + NAD+ <=> Delta1-Piperideine-2-carboxylate + NADH + H+ (R02201, EC 1.5.1.1). Catalysed by 1-piperideine-2-carboxylate/1-pyrroline-2-carboxylate reductase [NAD(P)H]: B5M06_09815.
